Organism: Aureibaculum marinum. Proteins placed by automatic annotation (unreviewed entries).

Sub-pathway: 2-hydroxy-3-oxobutyl phosphate from D-ribulose 5-phosphate
Step 1 of 1: 3,4-dihydroxy-2-butanone-4-phosphate synthase (EC 4.1.99.12). Genes: ribB (EGM88_13480, A0A3N4NNX7)
  D-ribulose 5-phosphate = (2S)-2-hydroxy-3-oxobutyl phosphate + formate + H(+) [RHEA:18457]

Sub-pathway: 5-amino-6-(D-ribitylamino)uracil from GTP
Step 2 of 4: diaminohydroxyphosphoribosylaminopyrimidine deaminase (EC 3.5.4.26); 5-amino-6-(5-phosphoribosylamino)uracil reductase (EC 1.1.1.193). Genes: ribD (EGM88_00785, A0A3N4P7T9)
  2,5-diamino-6-hydroxy-4-(5-phosphoribosylamino)-pyrimidine + H2O + H(+) = 5-amino-6-(5-phospho-D-ribosylamino)uracil + NH4(+) [RHEA:21868]
  5-amino-6-(5-phospho-D-ribitylamino)uracil + NADP(+) = 5-amino-6-(5-phospho-D-ribosylamino)uracil + NADPH + H(+) [RHEA:17845]

Sub-pathway: riboflavin from 2-hydroxy-3-oxobutyl phosphate and 5-amino-6-(D-ribitylamino)uracil
Step 1 of 2: 6,7-dimethyl-8-ribityllumazine synthase (EC 2.5.1.78). Genes: ribH (EGM88_00425, A0A3N4P848)
  (2S)-2-hydroxy-3-oxobutyl phosphate + 5-amino-6-(D-ribitylamino)uracil = 6,7-dimethyl-8-(1-D-ribityl)lumazine + phosphate + 2 H2O + H(+) [RHEA:26152]

Pathway: riboflavin biosynthesis (cofactor biosynthesis) in Aureibaculum marinum.
